Organism: Mus musculus (translated from human by orthology)
Evidence: text mining, prediction, high-throughput screens or automatic expansion of pathway diagrams; not curated as such by hand

Text-mined or predicted regulation:
- Transcription factors without a cited paper, each regulates transcription of [this gene product]: Bhlhe22, Lyl1, Zfp273, Zfp457, Zfp58, Zfp595, Zfp708, Zfp738, Zfp85, Znf728 [ReMap, DoRothEA confidence D]; Cebpa, Ctcf, Egr1, Esr1, Ets1, Fos, Foxa1, Gata3, Stat1, Tfap2c, Vdr [PAZAR, DoRothEA confidence D]; Hnf4a [HOCOMOCO, PAZAR, DoRothEA confidence C]

Target: Togaram2
Identifier: Q3TYG6
Protein name: TOG array regulator of axonemal microtubules protein 2